One subsystem of EMBL GEMs Desulfotomaculum arcticum DSM 17038, a genome-scale metabolic model of Desulfotomaculum arcticum DSM 17038: 9 reactions and 9 genes.
The model file names no subsystems; reactions are grouped by the subsystem or pathway that their identifiers have in BiGG, VMH, KEGG or MetaCyc, so a group may be only a fragment of its pathway.

1. Acyl Carrier Protein Synthase, EC 3.6.1.-
   CoA + H2O => 2 H+ + Pantetheine 4'-phosphate + Adenosine 3',5'-bisphosphate  (cytosol)
   Genes: WP_092473504.1

2. Futalosine synthase
   Chorismate + H+ + IMP + Phosphoenolpyruvate => CO2 + 2 Phosphate + Pyruvate + Futalosine  (cytosol)
   Genes: WP_092468259.1

3. Futalosine hydrolase, EC 3.2.2.26
   H2O + Futalosine => Hypoxanthine + De-hypoxanthine futalosine  (cytosol)
   Genes: WP_092472136.1

4. Dehypoxanthinylfutalosine cyclase
   2 S-Adenosyl-L-methionine + 2 Flavodoxin reduced + De-hypoxanthine futalosine => 2 5'-Deoxyadenosine + 2 Flavodoxin semi oxidized + 2 L-Methionine + Cyclic de-hypoxanthine futalosine  (cytosol)
   Genes: WP_092468257.1 or WP_092468261.1

5. 1,4-dihydroxy-6-naphthoate synthase
   Cyclic de-hypoxanthine futalosine => 1,4-Dihydroxy-2-naphthoate + D-Glyceraldehyde  (cytosol)
   Genes: WP_092472122.1

6. 5,10-methylenetetrahydrofolate reductase (FADH2), EC 1.7.99.5
   FADH2 + H+ + 5,10-Methylenetetrahydrofolate => 5-Methyltetrahydrofolate + FAD  (cytosol)

7. Phosphopantothenate-cysteine ligase, EC 6.3.2.5
   D-4'-Phosphopantothenate + CTP + L-Cysteine => N-((R)-4-Phosphopantothenoyl)-L-cysteine + CDP + H+ + Phosphate  (cytosol)
   Genes: WP_092470100.1

8. Oxygen Independent coproporphyrinogen-III oxidase
   2 S-Adenosyl-L-methionine + Coproporphyrinogen III + 2 NADPH + 2 Ferredoxin (oxidized form 4:2) => 2 CO2 + 2 5'-Deoxyadenosine + 2 H+ + 2 L-Methionine + 2 NADP+ + Protoporphyrinogen IX + 2 Ferredoxin (reduced form 4:2)  (cytosol)
   Genes: WP_092473638.1

9. 2C-methyl-D-erythritol 2,4 cyclodiphosphate dehydratase
   2-C-methyl-D-erythritol 2,4-cyclodiphosphate + H+ + Ferredoxin (reduced form 4:2) => 1-hydroxy-2-methyl-2-(E)-butenyl 4-diphosphate + H2O + Ferredoxin (oxidized form 4:2)  (cytosol)
   Genes: WP_092470873.1

Subsystem: Vitamins and Cofactor Biosynthesis